One subsystem of EMBL GEMs Alkalimonas amylolytica CGMCC 1 3430, a genome-scale metabolic model of Alkalimonas amylolytica CGMCC 1 3430: 31 reactions and 18 genes.
The model file names no subsystems; reactions are grouped by the subsystem or pathway that their identifiers have in BiGG, VMH, KEGG or MetaCyc, so a group may be only a fragment of its pathway.

reaction | equation | compartment | EC | gene rule | PMID
D-alanine-D-alanine dipeptidase | D-Alanyl-D-alanine + H2O -> 2 D-Alanine | cytosol | 3.4.13.22 | WP_091342416.1 | -
Murein D,D-endopeptidase (murein4px4px4p) (periplasm) | H2O + Three disacharide linked murein units (tetrapeptide crosslinked tetrapeptide (A2pm->D-ala) & tetrapeptide corsslinked tetrapeptide (A2pm->D-ala)) (middle of chain) -> Three disacharide linked murein units (tetrapeptide crosslinked tetrapeptide (A2pm->D-ala), one uncrosslinked tetrapaptide) (middle of chain) | periplasm | - | - | -
Murein lytic transglycosylase (murein4px4p4p) (periplasm) | Three disacharide linked murein units (tetrapeptide crosslinked tetrapeptide (A2pm->D-ala), one uncrosslinked tetrapaptide) (middle of chain) -> N-Acetyl-D-glucosamine(anhydrous)N-Acetylmuramyl-tetrapeptide + Two disacharide linked murein units, tetrapeptide corsslinked tetrapeptide (A2pm->D-ala) (middle of chain) | periplasm | - | WP_091342672.1 or WP_091344444.1 or WP_091344475.1 | -
N-Acetyl-D-glucosamine(anhydrous)N-Acetylmuramyl-tetrapeptide amidase (periplasm) | N-Acetyl-D-glucosamine(anhydrous)N-Acetylmuramyl-tetrapeptide + H2O -> L-alanine-D-glutamate-meso-2,6-diaminoheptanedioate-D-alanine + N-Acetyl-D-glucosamine(anhydrous)N-Acetylmuramic acid | periplasm | - | WP_091338993.1 | -
Tetrapeptide (LalaDgluMdapDala) transport via ABC system (periplasm) | ATP [cytosol] + H2O [cytosol] + L-alanine-D-glutamate-meso-2,6-diaminoheptanedioate-D-alanine [periplasm] -> L-alanine-D-glutamate-meso-2,6-diaminoheptanedioate-D-alanine [cytosol] + ADP [cytosol] + H+ [cytosol] + Phosphate [cytosol] | several | - | - | -
Tetrapeptide L,D-carboxypeptidase | L-alanine-D-glutamate-meso-2,6-diaminoheptanedioate-D-alanine + H2O -> L-alanine-D-glutamate-meso-2,6-diaminoheptanedioate + D-Alanine | cytosol | - | WP_091343115.1 | -
UDP-N-acetylmuramate:L-alanyl-gamma-D-glutamyl-meso-diaminopimelate ligase | L-alanine-D-glutamate-meso-2,6-diaminoheptanedioate + ATP + UDP-N-acetylmuramate -> ADP + H+ + Phosphate + UDP-N-acetylmuramoyl-L-alanyl-D-gamma-glutamyl-meso-2,6-diaminopimelate | cytosol | - | WP_091338208.1 | -
UDP-N-acetylmuramate:L-alanyl-gamma-D-glutamyl-meso-diaminopimelate-D-alanine ligase | L-alanine-D-glutamate-meso-2,6-diaminoheptanedioate-D-alanine + ATP + UDP-N-acetylmuramate -> ADP + H+ + Phosphate + UDP-N-acetylmuramoyl-L-alanyl-D-gamma-glutamyl-meso-2,6-diaminopimelate-D-alanine | cytosol | - | WP_091338208.1 | -
UDP-N-acetylmuramoyl-L-alanyl-D-gamma-glutamyl-meso-2,6-diaminopimelate-D-alanine L,D-carboxypeptidase | H2O + UDP-N-acetylmuramoyl-L-alanyl-D-gamma-glutamyl-meso-2,6-diaminopimelate-D-alanine -> D-Alanine + UDP-N-acetylmuramoyl-L-alanyl-D-gamma-glutamyl-meso-2,6-diaminopimelate | cytosol | - | WP_091343115.1 | -
GlcNAc-anhMurNAc transport in via proton symport (periplasm) | N-Acetyl-D-glucosamine(anhydrous)N-Acetylmuramic acid [periplasm] + H+ [periplasm] -> N-Acetyl-D-glucosamine(anhydrous)N-Acetylmuramic acid [cytosol] + H+ [cytosol] | several | - | WP_091338106.1 | -
N-Acetyl-D-glucosamine(anhydrous)N-Acetylmuramyl beta -1,4-N-acetylglucosaminidase | N-Acetyl-D-glucosamine(anhydrous)N-Acetylmuramic acid + H2O -> N-Acetyl-D-glucosamine + 1,6-anhydrous-N-Acetylmuramate | cytosol | - | WP_091342591.1 | -
N-acetylglucosamine kinase | N-Acetyl-D-glucosamine + ATP -> N-Acetyl-D-glucosamine 6-phosphate + ADP + H+ | cytosol | 2.7.1.59 | WP_091342035.1 | -
1,6-anhydrous-N-Acetylmuramate kinase | 1,6-anhydrous-N-Acetylmuramate + ATP + H2O -> N-acetylmuramate 6-phosphate + ADP + H+ | cytosol | - | WP_091343235.1 | -
GlcNAc-anhMurNAc tetrapeptide transport in via proton symport (periplasm) | N-Acetyl-D-glucosamine(anhydrous)N-Acetylmuramyl-tetrapeptide [periplasm] + H+ [periplasm] -> N-Acetyl-D-glucosamine(anhydrous)N-Acetylmuramyl-tetrapeptide [cytosol] + H+ [cytosol] | several | - | WP_091338106.1 | -
N-Acetyl-D-glucosamine(anhydrous)N-Acetylmuramyl-tetrapeptide amidase | N-Acetyl-D-glucosamine(anhydrous)N-Acetylmuramyl-tetrapeptide + H2O -> L-alanine-D-glutamate-meso-2,6-diaminoheptanedioate-D-alanine + N-Acetyl-D-glucosamine(anhydrous)N-Acetylmuramic acid | cytosol | - | WP_091343579.1 | -
N-Acetyl-D-glucosamine(anhydrous)N-Acetylmuramyl-tetrapeptide L,D-carboxypeptidase | N-Acetyl-D-glucosamine(anhydrous)N-Acetylmuramyl-tetrapeptide + H2O -> D-Alanine + N-Acetyl-D-glucosamine(anhydrous)N-Acetylmuramyl-tripeptide | cytosol | - | WP_091343115.1 | -
N-Acetyl-D-glucosamine(anhydrous)N-Acetylmuramyl-tripeptide amidase | N-Acetyl-D-glucosamine(anhydrous)N-Acetylmuramyl-tripeptide + H2O -> L-alanine-D-glutamate-meso-2,6-diaminoheptanedioate + N-Acetyl-D-glucosamine(anhydrous)N-Acetylmuramic acid | cytosol | - | WP_091343579.1 | -
N-Acetyl-D-glucosamine(anhydrous)N-Acetylmuramyl-tripeptide beta -1,4-N-acetylglucosaminidase | N-Acetyl-D-glucosamine(anhydrous)N-Acetylmuramyl-tripeptide + H2O -> N-Acetyl-D-glucosamine + 1,6-anhydrous-N-Acetylmuramyl-tripeptide | cytosol | - | WP_091342591.1 | -
Anhydrous-N-Acetylmuramyl-tripeptide amidase | 1,6-anhydrous-N-Acetylmuramyl-tripeptide + H2O -> L-alanine-D-glutamate-meso-2,6-diaminoheptanedioate + 1,6-anhydrous-N-Acetylmuramate | cytosol | - | WP_091343579.1 | -
N-Acetyl-D-glucosamine(anhydrous)N-Acetylmuramyl-tetrapeptide beta -1,4-N-acetylglucosaminidase | N-Acetyl-D-glucosamine(anhydrous)N-Acetylmuramyl-tetrapeptide + H2O -> N-Acetyl-D-glucosamine + 1,6-anhydrous-N-Acetylmuramyl-tetrapeptide | cytosol | - | WP_091342591.1 | -
Anhydrous-N-Acetylmuramyl-tetrapeptide amidase | 1,6-anhydrous-N-Acetylmuramyl-tetrapeptide + H2O -> L-alanine-D-glutamate-meso-2,6-diaminoheptanedioate-D-alanine + 1,6-anhydrous-N-Acetylmuramate | cytosol | - | WP_091343579.1 | -
Anhydrous-N-Acetylmuramyl-tetrapeptide L,D-carboxypeptidase | 1,6-anhydrous-N-Acetylmuramyl-tetrapeptide + H2O -> D-Alanine + 1,6-anhydrous-N-Acetylmuramyl-tripeptide | cytosol | - | WP_091343115.1 | -
Murein D,D-endopeptidase (murein4px4p) (periplasm) | H2O + Two disacharide linked murein units, tetrapeptide corsslinked tetrapeptide (A2pm->D-ala) (middle of chain) -> Two linked disacharide tetrapeptide murein units (uncrosslinked, middle of chain) | periplasm | - | - | -
Murein lytic transglycosylase (murein4p4p) (periplasm) | Two linked disacharide tetrapeptide murein units (uncrosslinked, middle of chain) -> 2 N-Acetyl-D-glucosamine(anhydrous)N-Acetylmuramyl-tetrapeptide | periplasm | - | WP_091342672.1 or WP_091344444.1 or WP_091344475.1 | -
Murein L,D-endopeptidase (murein3px3p) (periplasm) | H2O + Two disacharide linked murein units, tripeptide crosslinked tripeptide (A2pm->A2pm) (middle of chain) -> Two linked disacharide tripeptide murein units (uncrosslinked, middle of chain) | periplasm | - | WP_091338468.1 or WP_091339884.1 or WP_091340507.1 or WP_091341988.1 or WP_091343273.1 or WP_091343534.1 | -
Murein lytic transglycosylase (murein3p3p) (periplasm) | Two linked disacharide tripeptide murein units (uncrosslinked, middle of chain) -> 2 N-Acetyl-D-glucosamine(anhydrous)N-Acetylmuramyl-tripeptide | periplasm | - | WP_091342672.1 or WP_091344444.1 or WP_091344475.1 | -
N-Acetyl-D-glucosamine(anhydrous)N-Acetylmuramyl-tripeptide amidase (periplasm) | N-Acetyl-D-glucosamine(anhydrous)N-Acetylmuramyl-tripeptide + H2O -> L-alanine-D-glutamate-meso-2,6-diaminoheptanedioate + N-Acetyl-D-glucosamine(anhydrous)N-Acetylmuramic acid | periplasm | - | WP_091338993.1 | -
Tripeptide (LalaDgluMdap) transport via ABC system (periplasm) | ATP [cytosol] + H2O [cytosol] + L-alanine-D-glutamate-meso-2,6-diaminoheptanedioate [periplasm] -> L-alanine-D-glutamate-meso-2,6-diaminoheptanedioate [cytosol] + ADP [cytosol] + H+ [cytosol] + Phosphate [cytosol] | several | - | - | -
GlcNAc-anhMurNAc tripeptide transport in via proton symport (periplasm) | N-Acetyl-D-glucosamine(anhydrous)N-Acetylmuramyl-tripeptide [periplasm] + H+ [periplasm] -> N-Acetyl-D-glucosamine(anhydrous)N-Acetylmuramyl-tripeptide [cytosol] + H+ [cytosol] | several | - | WP_091338106.1 | -
Murein L,D-endopeptidase (murein5px3p) (periplasm) | H2O + Two disacharide linked murein units, pentapeptide corsslinked tripeptide (A2pm->A2pm) (middle of chain) -> Two linked disacharide pentapeptide and tripeptide murein units (uncrosslinked, middle of chain) | periplasm | - | WP_091338468.1 or WP_091339884.1 or WP_091340507.1 or WP_091341988.1 or WP_091343273.1 or WP_091343534.1 | -
Murein lytic transglycosylase (murein4p3p) (periplasm) | Two linked disacharide tetrapeptide and tripeptide murein units (uncrosslinked, middle of chain) -> N-Acetyl-D-glucosamine(anhydrous)N-Acetylmuramyl-tripeptide + N-Acetyl-D-glucosamine(anhydrous)N-Acetylmuramyl-tetrapeptide | periplasm | - | WP_091342672.1 or WP_091344444.1 or WP_091344475.1 | -

Genes: WP_091343115.1, WP_091342035.1, WP_091343579.1, WP_091338993.1, WP_091342591.1, WP_091338106.1, WP_091342416.1, WP_091343235.1, WP_091338468.1, WP_091339884.1, WP_091340507.1, WP_091341988.1, WP_091343273.1, WP_091343534.1, WP_091342672.1, WP_091344444.1, WP_091344475.1, WP_091338208.1

Subsystem: Murein Recycling